Organism: Noviherbaspirillum galbum. Proteins placed by automatic annotation (unreviewed entries).

Sub-pathway: (R)-lactate from methylglyoxal
Step 1 of 2: lactoylglutathione lyase (EC 4.4.1.5). Genes: gloA (G3574_07005, A0A6B3SJ14)
  (R)-S-lactoylglutathione = methylglyoxal + glutathione [RHEA:19069]
Step 2 of 2: hydroxyacylglutathione hydrolase (EC 3.1.2.6). Genes: gloB (G3574_11555, A0A6B3SLZ1)
  an S-(2-hydroxyacyl)glutathione + H2O = a 2-hydroxy carboxylate + glutathione + H(+) [RHEA:21864]

Not placed at a step:
Other members. Genes: gloA (G3574_02640, A0A6B3SKT5)

Pathway: methylglyoxal degradation (secondary metabolite metabolism) in Noviherbaspirillum galbum.
